IMP biosynthesis via de novo pathway in Lentzea aerocolonigenes

Class: Purine metabolism. Proteins placed by automatic annotation (unreviewed entries).

Sub-pathway: IMP from 5-formamido-1-(5-phospho-D-ribosyl)imidazole-4-carboxamide
Step 1 of 1: IMP cyclohydrolase (EC 3.5.4.10); phosphoribosylaminoimidazolecarboxamide formyltransferase (EC 2.1.2.3). Genes: purH (UK23_20790, A0A0F0GXK6)
  IMP + H2O = 5-formamido-1-(5-phospho-D-ribosyl)imidazole-4-carboxamide [RHEA:18445]
  (6R)-10-formyltetrahydrofolate + 5-amino-1-(5-phospho-beta-D-ribosyl)imidazole-4-carboxamide = 5-formamido-1-(5-phospho-D-ribosyl)imidazole-4-carboxamide + (6S)-5,6,7,8-tetrahydrofolate [RHEA:22192]

Sub-pathway: N(1)-(5-phospho-D-ribosyl)glycinamide from 5-phospho-alpha-D-ribose 1-diphosphate
Step 1 of 2: amidophosphoribosyltransferase (EC 2.4.2.14). Genes: purF (UK23_01515, A0A0F0HDV7)
  5-phospho-beta-D-ribosylamine + L-glutamate + diphosphate = 5-phospho-alpha-D-ribose 1-diphosphate + L-glutamine + H2O [RHEA:14905]
Step 2 of 2: phosphoribosylamine--glycine ligase (EC 6.3.4.13). Genes: purD (UK23_38810, A0A0F0GKX7)
  5-phospho-beta-D-ribosylamine + glycine + ATP = N(1)-(5-phospho-beta-D-ribosyl)glycinamide + ADP + phosphate + H(+) [RHEA:17453]

Sub-pathway: N(2)-formyl-N(1)-(5-phospho-D-ribosyl)glycinamide from N(1)-(5-phospho-D-ribosyl)glycinamide (10-formyl THF route)
Step 1 of 1: phosphoribosylglycinamide formyltransferase 1 (EC 2.1.2.2). Genes: purN (UK23_20795, A0A0F0GZ78)
  N(1)-(5-phospho-beta-D-ribosyl)glycinamide + (6R)-10-formyltetrahydrofolate = N(2)-formyl-N(1)-(5-phospho-beta-D-ribosyl)glycinamide + (6S)-5,6,7,8-tetrahydrofolate + H(+) [RHEA:15053]

Sub-pathway: 5-amino-1-(5-phospho-D-ribosyl)imidazole from N(2)-formyl-N(1)-(5-phospho-D-ribosyl)glycinamide
Step 1 of 2: phosphoribosylformylglycinamidine synthase (EC 6.3.5.3). Genes: purS (UK23_01395, A0A0F0HDU5), purL (UK23_01405, A0A0F0HH31)
  N(2)-formyl-N(1)-(5-phospho-beta-D-ribosyl)glycinamide + L-glutamine + ATP + H2O = 2-formamido-N(1)-(5-O-phospho-beta-D-ribosyl)acetamidine + L-glutamate + ADP + phosphate + H(+) [RHEA:17129]
Step 1 of 2: phosphoribosylformylglycinamidine synthase (EC 6.3.5.3); glutaminase (EC 3.5.1.2). Genes: purQ (UK23_01400, A0A0F0HFD0)
  N(2)-formyl-N(1)-(5-phospho-beta-D-ribosyl)glycinamide + L-glutamine + ATP + H2O = 2-formamido-N(1)-(5-O-phospho-beta-D-ribosyl)acetamidine + L-glutamate + ADP + phosphate + H(+) [RHEA:17129]
  L-glutamine + H2O = L-glutamate + NH4(+) [RHEA:15889]
Step 2 of 2: phosphoribosylformylglycinamidine cyclo-ligase (EC 6.3.3.1). Genes: purM (UK23_01520, A0A0F0HFE3)
  2-formamido-N(1)-(5-O-phospho-beta-D-ribosyl)acetamidine + ATP = 5-amino-1-(5-phospho-beta-D-ribosyl)imidazole + ADP + phosphate + H(+) [RHEA:23032]

Sub-pathway: 5-amino-1-(5-phospho-D-ribosyl)imidazole-4-carboxylate from 5-amino-1-(5-phospho-D-ribosyl)imidazole (N5-CAIR route)
Step 1 of 2: 5-(carboxyamino)imidazole ribonucleotide synthase (EC 6.3.4.18). Genes: purK (UK23_31285, A0A0F0GKU2)
  5-amino-1-(5-phospho-beta-D-ribosyl)imidazole + hydrogencarbonate + ATP = 5-carboxyamino-1-(5-phospho-D-ribosyl)imidazole + ADP + phosphate + 2 H(+) [RHEA:19317]
Step 2 of 2: 5-(carboxyamino)imidazole ribonucleotide mutase (EC 5.4.99.18). Genes: purE (UK23_31290, A0A0F0GMX6)
  5-carboxyamino-1-(5-phospho-D-ribosyl)imidazole + H(+) = 5-amino-1-(5-phospho-D-ribosyl)imidazole-4-carboxylate [RHEA:13193]

Sub-pathway: 5-amino-1-(5-phospho-D-ribosyl)imidazole-4-carboxamide from 5-amino-1-(5-phospho-D-ribosyl)imidazole-4-carboxylate
Step 1 of 2: phosphoribosylaminoimidazolesuccinocarboxamide synthase (EC 6.3.2.6). Genes: purC (UK23_01365, A0A0F0HFC8)
  5-amino-1-(5-phospho-D-ribosyl)imidazole-4-carboxylate + L-aspartate + ATP = (2S)-2-[5-amino-1-(5-phospho-beta-D-ribosyl)imidazole-4-carboxamido]succinate + ADP + phosphate + 2 H(+) [RHEA:22628]
Step 2 of 2: adenylosuccinate lyase (EC 4.3.2.2). Genes: UK23_38910 (A0A0F0GFE9)
  (2S)-2-[5-amino-1-(5-phospho-beta-D-ribosyl)imidazole-4-carboxamido]succinate = 5-amino-1-(5-phospho-beta-D-ribosyl)imidazole-4-carboxamide + fumarate [RHEA:23920]
  N(6)-(1,2-dicarboxyethyl)-AMP = fumarate + AMP [RHEA:16853]

Sub-pathway: formate from 10-formyl-5,6,7,8-tetrahydrofolate
Step 1 of 1: formyltetrahydrofolate deformylase (EC 3.5.1.10). Genes: purU (UK23_02200, A0A0F0HAS6)
  (6R)-10-formyltetrahydrofolate + H2O = (6S)-5,6,7,8-tetrahydrofolate + formate + H(+) [RHEA:19833]
